MapMan bin: Protein biosynthesis > aminoacyl-tRNA synthetase activities > arginine-tRNA ligase
Species: Selaginella moellendorffii
Database: MapMan bin assignment (PLAZA 5.0)
Identifier: 17.2.2
Parent bin: Protein biosynthesis > aminoacyl-tRNA synthetase activities

Genes assigned to this bin (2):
- SMO364G0467
- SMO367G0891
